# Protein modification > cysteine disulfide formation > endoplasmic reticulum > thiol-disulfide oxidoreductase (ERO)

Organism: Oryza alta
Source: MapMan bin assignment (PLAZA 5.0)

Genes assigned to this bin (2):
- GWHGAZTO026550
- GWHGAZTO076437

Identifier: 18.12.1.1
Parent bin: Protein modification > cysteine disulfide formation > endoplasmic reticulum
